AGORA2 Peptoniphilus phoceensis SIT15: Glutamate metabolism
Organism: Peptoniphilus phoceensis SIT15
5 reactions and 6 genes.
Reactions are grouped by the subsystem they have in other AGORA2 strains.

- D-Glutamate <=> L-glutamate in the cytoplasm. glutamate racemase (EC 5.1.1.3), encoded by BN3657_RS01660.
- 2-Oxoglutarate + L-alanine <=> L-glutamate + Pyruvate in the cytoplasm. L-Alanine Transaminase (EC 2.6.1.2), encoded by BN3657_RS03515.
- ATP + L-glutamate + Ammonium => ADP + L-glutamine + H+ + phosphate in the cytoplasm. Glutamine Synthetase (EC 6.3.1.2), encoded by BN3657_RS02120.
- L-glutamine + H2O => L-glutamate + Ammonium in the cytoplasm. glutaminase (EC 1.4.1.13, 1.4.7.1, 3.5.1.2, 3.5.1.38, 4.3.3.6, 6.3.4.2, 6.3.5.2, 6.3.5.4, 6.3.5.5), encoded by BN3657_RS03420 or BN3657_RS07675.
- L-glutamate + H2O + NAD+ => 2-Oxoglutarate + H+ + NADH + Ammonium in the cytoplasm. glutamate dehydrogenase (NAD) (EC 1.4.1.4), encoded by BN3657_RS04545.

Genes: BN3657_RS03515, BN3657_RS02120, BN3657_RS04545, BN3657_RS03420, BN3657_RS07675, BN3657_RS01660